# Protein homeostasis > ubiquitin-proteasome system > membrane-associated protein degradation > inner nuclear membrane-associated protein degradation (INMAD)

Organism: Lotus japonicus
Source: MapMan bin assignment (MapMan store resource 543)

Protein homeostasis > ubiquitin-proteasome system > membrane-associated protein degradation > inner nuclear membrane-associated protein degradation (INMAD) > substrate-to-CDC48 bridging factor (PUX3/4/5) (3):
lotjagi1g1v0064900, lotjagi4g1v0010800, lotjagi6g1v0289700

Identifier: 19.2.4.5
Parent bin: Protein homeostasis > ubiquitin-proteasome system > membrane-associated protein degradation
Child terms with annotated genes: Protein homeostasis > ubiquitin-proteasome system > membrane-associated protein degradation > inner nuclear membrane-associated protein degradation (INMAD) > substrate-to-CDC48 bridging factor (PUX3/4/5) (3)
